MapMan bin: External stimuli response > symbiont > symbiosis signalling pathway > NSP1-NSP2 nodulation initiation complex > component NSP2
Species: Calamus simplicifolius
Database: MapMan bin assignment (PLAZA 5.0)
Identifier: 26.10.1.6.2
Parent bin: External stimuli response > symbiont > symbiosis signalling pathway > NSP1-NSP2 nodulation initiation complex

Genes assigned to this bin (1):
- CALSI_Maker00018405
